Tetracycline biosynthesis in Paracoccidioides brasiliensis (strain ATCC MYA-826 / Pb01)
Subsystem of Path2Models BMID000000142134, a genome-scale metabolic model of Paracoccidioides brasiliensis (strain ATCC MYA-826 / Pb01). It holds 1 reaction and 1 gene.
The model assigns no subsystems; reactions are grouped by the KEGG pathway of their KEGG reaction, so a group may be only a fragment of its pathway. Arrows are two-way because the pipeline did not curate directions.

1. Acetyl-CoA:carbon-dioxide ligase (ADP-forming) (MNXR358_i), EC 6.4.1.2
   H(+) + malonyl-CoA(5-) + ADP + phosphate <-> acetyl-CoA(4-) + ATP + bicarbonate  (intracellular)
   Genes: PAAG_08731